Butanoate metabolism - Brachyspira murdochii
KEGG pathway brm00650
Organism: Brachyspira murdochii (Prokaryotes > Bacteria > Spirochaetota > Brachyspira)
Genes are placed on KEGG's reference pathway by orthology. The organism may not use every step.
Class: Metabolism > Carbohydrate metabolism

Reactions
* Acetyl-CoA <=> Acetoacetyl-CoA. 2 Acetyl-CoA <=> CoA + Acetoacetyl-CoA (R00238, EC 2.3.1.9). Catalysed by acetyl-CoA C-acetyltransferase: Bmur_1875, Bmur_0225.
* Acetone <=> Propan-2-ol. Acetone + NADPH + H+ <=> Propan-2-ol + NADP+ (R01550, EC 1.1.1.80). Catalysed by isopropanol dehydrogenase (NADP+): Bmur_1378.
* Propan-2-ol <=> Acetone. Propan-2-ol + NAD+ <=> Acetone + NADH + H+ (R10703, EC 1.1.1.-). Catalysed by alcohol dehydrogenase: Bmur_0010.
* Pyruvate => (S)-2-Acetolactate. (S)-2-Acetolactate + CO2 <=> 2 Pyruvate (R00226, EC 2.2.1.6). Catalysed by acetolactate synthase I/II/III large subunit: Bmur_2216, Bmur_0127; acetolactate synthase I/III small subunit: Bmur_2217.
* Pyruvate => Acetyl-CoA. 2 Reduced ferredoxin + Acetyl-CoA + CO2 + 2 H+ <=> 2 Oxidized ferredoxin + Pyruvate + CoA (R01196, EC 1.2.7.1, 1.2.7.11). Catalysed by pyruvate ferredoxin oxidoreductase alpha subunit: Bmur_1768; pyruvate ferredoxin oxidoreductase gamma subunit: Bmur_1769; 2-oxoglutarate/2-oxoacid ferredoxin oxidoreductase subunit alpha: Bmur_1605; 2-oxoglutarate/2-oxoacid ferredoxin oxidoreductase subunit beta: Bmur_1606.
* Butanoyl-CoA => Crotonoyl-CoA. Butanoyl-CoA + FAD <=> FADH2 + Crotonoyl-CoA (R01175, EC 1.3.8.1). Catalysed by butyryl-CoA dehydrogenase: Bmur_1546.
* Crotonoyl-CoA => Butanoyl-CoA. Butanoyl-CoA + NAD+ <=> Crotonoyl-CoA + NADH + H+ (R01171, EC 1.3.1.44). Catalysed by enoyl-[acyl-carrier protein] reductase / trans-2-enoyl-CoA reductase (NAD+): Bmur_1267.
* Crotonoyl-CoA <=> (S)-3-Hydroxybutanoyl-CoA. (S)-3-Hydroxybutanoyl-CoA <=> Crotonoyl-CoA + H2O (R03026, EC 4.2.1.150). Catalysed by short-chain-enoyl-CoA hydratase: Bmur_0224.
* (S)-3-Hydroxybutanoyl-CoA <=> Acetoacetyl-CoA. (S)-3-Hydroxybutanoyl-CoA + NADP+ <=> Acetoacetyl-CoA + NADPH + H+ (R01976, EC 1.1.1.157). Catalysed by 3-hydroxybutyryl-CoA dehydrogenase: Bmur_0223.
* Glutaconyl-1-CoA => Crotonoyl-CoA. Glutaconyl-1-CoA <=> Crotonoyl-CoA + CO2 (R03028, EC 1.3.8.6, 7.2.4.5). Catalysed by carboxybiotin decarboxylase: Bmur_1756, Bmur_0064; glutaconyl-CoA/methylmalonyl-CoA decarboxylase subunit gamma: Bmur_1757; glutaconyl-CoA/methylmalonyl-CoA decarboxylase subunit delta: Bmur_1758.
